One subsystem of MERGEMODELS (hanpo-GEM), a genome-scale metabolic model of Ogataea polymorpha: 81 reactions and 15 genes.

reaction | equation | compartment | EC | gene rule | PMID
acetyl-CoA C-acyltransferase (palmitoyl-CoA) | 3-oxooctadecanoyl-CoA + CoA -> acetyl-CoA + palmitoyl-CoA | peroxisome | 2.3.1.16 | Hanpo2_16634 or Hanpo2_93183 | -
acyl-CoA oxidase (hexadecanoyl-CoA) | oxygen + palmitoyl-CoA -> hexadec-2-enoyl-CoA + hydrogen peroxide | peroxisome | 1.3.3.6 | Hanpo2_15513 | -
acetyl-CoA C-acyltransferase (tetracosanoyl-CoA) | 3-oxohexacosanoyl-CoA + CoA -> acetyl-CoA + tetracosanoyl-CoA | peroxisome | 2.3.1.16 | Hanpo2_16634 or Hanpo2_93183 | -
acyl-CoA oxidase (tetracosanoyl-CoA) | oxygen + tetracosanoyl-CoA -> hydrogen peroxide + trans-tetracos-2-enoyl-CoA | peroxisome | 1.3.3.6 | Hanpo2_15513 | -
acetyl-CoA C-acyltransferase (myristoyl-CoA) | 3-oxopalmitoyl-CoA + CoA -> acetyl-CoA + myristoyl-CoA | peroxisome | 2.3.1.16 | Hanpo2_16634 or Hanpo2_93183 | -
acyl-CoA oxidase (tetradecanoyl-CoA) | myristoyl-CoA + oxygen -> hydrogen peroxide + trans-tetradec-2-enoyl-CoA | peroxisome | 1.3.3.6 | Hanpo2_15513 | -
acetyl-CoA C-acetyltransferase | 2 acetyl-CoA <-> acetoacetyl-CoA + CoA | cytoplasm | 2.3.1.9 | Hanpo2_16634 | -
acetyl-CoA C-acetyltransferase | 2 acetyl-CoA <-> acetoacetyl-CoA + CoA | mitochondrion | 2.3.1.9 | Hanpo2_16634 | -
acetyl-CoA C-acyltransferase (lauroyl-CoA) | 3-oxotetradecanoyl-CoA + CoA -> acetyl-CoA + lauroyl-CoA | peroxisome | 2.3.1.16 | Hanpo2_16634 or Hanpo2_93183 | -
acyl-CoA oxidase (dodecanoyl-CoA) | lauroyl-CoA + oxygen -> hydrogen peroxide + trans-dodec-2-enoyl-CoA | peroxisome | 1.3.3.6 | Hanpo2_15513 | -
acetyl-CoA C-acyltransferase (octanoyl-CoA) | 3-oxodecanoyl-CoA + CoA -> acetyl-CoA + octanoyl-CoA | peroxisome | 2.3.1.16 | Hanpo2_16634 or Hanpo2_93183 | -
acyl-CoA oxidase (octanoyl-CoA) | octanoyl-CoA + oxygen -> hydrogen peroxide + trans-oct-2-enoyl-CoA | peroxisome | 1.3.3.6 | Hanpo2_15513 | -
acetyl-CoA C-acyltransferase (decanoyl-CoA) | 3-oxolauroyl-CoA + CoA -> acetyl-CoA + decanoyl-CoA | peroxisome | 2.3.1.16 | Hanpo2_16634 or Hanpo2_93183 | -
acyl-CoA oxidase (decanoyl-CoA) | decanoyl-CoA + oxygen -> hydrogen peroxide + trans-dec-2-enoyl-CoA | peroxisome | 1.3.3.6 | Hanpo2_15513 | -
acyl-CoA oxidase (hexacosanoyl-CoA) | hexacosanoyl-CoA + oxygen -> hydrogen peroxide + trans-hexacos-2-enoyl-CoA | peroxisome | 1.3.3.6 | Hanpo2_15513 | -
mitochondrial alcohol dehydrogenase | acetaldehyde + H+ + NADH -> ethanol + NAD | mitochondrion | 1.1.1.1 | Hanpo2_15412 or Hanpo2_82460 | -
aldehyde dehydrogenase (2-methylbutanol, NAD) | 2-methylbutanal + H+ + NADH -> 2-methylbutanol + NAD | cytoplasm | 1.1.1.-, 1.1.1.1, 1.1.1.284 | Hanpo2_15412 or Hanpo2_82460 or Hanpo2_97210 or Hanpo2_15412 or Hanpo2_82460 | -
aldehyde dehydrogenase (2-methylbutanol, NAD) | 2-methylbutanal + H+ + NADH -> 2-methylbutanol + NAD | mitochondrion | 1.1.1.1 | Hanpo2_15412 or Hanpo2_82460 | -
aldehyde dehydrogenase (2-phenylethanol, NAD) | H+ + NADH + phenylacetaldehyde -> 2-phenylethanol + NAD | cytoplasm | 1.1.1.-, 1.1.1.1, 1.1.1.284 | Hanpo2_15412 or Hanpo2_82460 or Hanpo2_97210 or Hanpo2_15412 or Hanpo2_82460 | -
aldehyde dehydrogenase (2-phenylethanol, NAD) | H+ + NADH + phenylacetaldehyde -> 2-phenylethanol + NAD | mitochondrion | 1.1.1.1 | Hanpo2_15412 or Hanpo2_82460 | -
aldehyde dehydrogenase (acetylaldehyde, NAD) | acetaldehyde + H2O + NAD -> acetate + 2 H+ + NADH | mitochondrion | 1.2.1.5 | Hanpo2_16764 or Hanpo2_50694 or Hanpo2_92047 or Hanpo2_92307 or Hanpo2_94101 | -
aldehyde dehydrogenase (acetylaldehyde, NADP) | acetaldehyde + H2O + NADP(+) -> acetate + 2 H+ + NADPH | mitochondrion | 1.2.1.5 | Hanpo2_16609 or Hanpo2_16656 or Hanpo2_16764 or Hanpo2_50694 or Hanpo2_92047 or Hanpo2_92307 or Hanpo2_94101 or Hanpo2_16764 or Hanpo2_50694 or Hanpo2_92047 or Hanpo2_92307 or Hanpo2_94101 | -
aldehyde dehydrogenase (indole-3-acetaldehyde, NAD) | H2O + indol-3-ylacetaldehyde + NAD -> 2 H+ + indole-3-acetate + NADH | mitochondrion | 1.2.1.5 | Hanpo2_16764 or Hanpo2_50694 or Hanpo2_92047 or Hanpo2_92307 or Hanpo2_94101 | -
aldehyde dehydrogenase (indole-3-acetaldehyde, NADP) | H2O + indol-3-ylacetaldehyde + NADP(+) -> 2 H+ + indole-3-acetate + NADPH | cytoplasm | 1.2.1.4 | Hanpo2_16609 or Hanpo2_16764 or Hanpo2_50694 or Hanpo2_92047 or Hanpo2_92307 or Hanpo2_94101 | -
aldehyde dehydrogenase (indole-3-acetaldehyde, NADP) | H2O + indol-3-ylacetaldehyde + NADP(+) -> 2 H+ + indole-3-acetate + NADPH | mitochondrion | 1.2.1.5 | Hanpo2_16609 or Hanpo2_16656 or Hanpo2_16764 or Hanpo2_50694 or Hanpo2_92047 or Hanpo2_92307 or Hanpo2_94101 or Hanpo2_16764 or Hanpo2_50694 or Hanpo2_92047 or Hanpo2_92307 or Hanpo2_94101 | -
aldehyde dehydrogenase (isoamyl alcohol, NAD) | 3-methylbutanal + H+ + NADH -> isoamylol + NAD | cytoplasm | 1.1.1.-, 1.1.1.1, 1.1.1.284 | Hanpo2_15412 or Hanpo2_82460 or Hanpo2_97210 or Hanpo2_15412 or Hanpo2_82460 | -
aldehyde dehydrogenase (isoamyl alcohol, NAD) | 3-methylbutanal + H+ + NADH -> isoamylol + NAD | mitochondrion | 1.1.1.1 | Hanpo2_15412 or Hanpo2_82460 | -
aldehyde dehydrogenase (isobutyl alcohol, NAD) | H+ + isobutyraldehyde + NADH -> isobutanol + NAD | cytoplasm | 1.1.1.-, 1.1.1.1, 1.1.1.284 | Hanpo2_15412 or Hanpo2_82460 or Hanpo2_97210 or Hanpo2_15412 or Hanpo2_82460 | -
aldehyde dehydrogenase (isobutyl alcohol, NAD) | H+ + isobutyraldehyde + NADH -> isobutanol + NAD | mitochondrion | 1.1.1.1 | Hanpo2_15412 or Hanpo2_82460 | -
aldehyde dehydrogenase (tryptophol, NAD) | H+ + indol-3-ylacetaldehyde + NADH -> NAD + tryptophol | cytoplasm | 1.1.1.-, 1.1.1.1, 1.1.1.284 | Hanpo2_15412 or Hanpo2_82460 or Hanpo2_97210 or Hanpo2_15412 or Hanpo2_82460 | -
aldehyde dehydrogenase (tryptophol, NAD) | H+ + indol-3-ylacetaldehyde + NADH -> NAD + tryptophol | mitochondrion | 1.1.1.1 | Hanpo2_15412 or Hanpo2_82460 | -
Aminobutyraldehyde dehydrogenase | 4-aminobutanal + H2O + NAD -> gamma-aminobutyrate + 2 H+ + NADH | mitochondrion | 1.2.1.5 | Hanpo2_16764 or Hanpo2_50694 or Hanpo2_92047 or Hanpo2_92307 or Hanpo2_94101 | -
formaldehyde dehydrogenase | formaldehyde + glutathione + NAD -> H+ + NADH + S-formylglutathione | cytoplasm | 1.1.1.-, 1.1.1.1, 1.1.1.284 | Hanpo2_97210 | -
fatty-acid--CoA ligase (dodecanoate), ER membrane | CoA + ATP + laurate <-> lauroyl-CoA + AMP + diphosphate | endoplasmic reticulum membrane | 6.2.1.3 | Hanpo2_15190 | -
fatty-acid--CoA ligase (tetradecanoate), ER membrane | CoA + ATP + myristate <-> myristoyl-CoA + AMP + diphosphate | endoplasmic reticulum membrane | 6.2.1.3 | Hanpo2_15190 or Hanpo2_15190 | -
fatty-acid--CoA ligase (hexadecanoate), ER membrane | CoA + ATP + palmitate <-> palmitoyl-CoA + AMP + diphosphate | endoplasmic reticulum membrane | 6.2.1.3 | Hanpo2_15190 or Hanpo2_15190 | -
fatty-acid--CoA ligase (hexadecenoate), ER membrane | CoA + ATP + palmitoleate <-> palmitoleoyl-CoA(4-) + AMP + diphosphate | endoplasmic reticulum membrane | 6.2.1.3 | Hanpo2_15190 or Hanpo2_15190 | -
fatty-acid--CoA ligase (octadecanoate), ER membrane | CoA + ATP + stearate <-> stearoyl-CoA + AMP + diphosphate | endoplasmic reticulum membrane | 6.2.1.3 | Hanpo2_15190 or Hanpo2_15190 | -
fatty-acid--CoA ligase (octadecenoate), ER membrane | CoA + ATP + oleate <-> oleoyl-CoA + AMP + diphosphate | endoplasmic reticulum membrane | 6.2.1.3 | Hanpo2_15190 or Hanpo2_15190 | -
fatty-acid--CoA ligase (dodecanoate), lipid particle | CoA + ATP + laurate <-> diphosphate + AMP + lauroyl-CoA | lipid particle | 6.2.1.3 | Hanpo2_15190 | -
fatty-acid--CoA ligase (tetradecanoate), lipid particle | CoA + ATP + myristate <-> diphosphate + AMP + myristoyl-CoA | lipid particle | 6.2.1.3 | Hanpo2_15190 or Hanpo2_15190 | -
fatty-acid--CoA ligase (hexadecanoate), lipid particle | CoA + ATP + palmitate <-> diphosphate + AMP + palmitoyl-CoA | lipid particle | 6.2.1.3 | Hanpo2_15190 or Hanpo2_15190 | -
fatty-acid--CoA ligase (hexadecenoate), lipid particle | CoA + ATP + palmitoleate <-> diphosphate + AMP + palmitoleoyl-CoA(4-) | lipid particle | 6.2.1.3 | Hanpo2_15190 or Hanpo2_15190 | -
fatty-acid--CoA ligase (octadecanoate), lipid particle | CoA + ATP + stearate <-> diphosphate + AMP + stearoyl-CoA | lipid particle | 6.2.1.3 | Hanpo2_15190 or Hanpo2_15190 | -
fatty-acid--CoA ligase (octadecenoate), lipid particle | CoA + ATP + oleate <-> diphosphate + AMP + oleoyl-CoA | lipid particle | 6.2.1.3 | Hanpo2_15190 or Hanpo2_15190 | -
fatty-acid--CoA ligase (arachidate), cell envelope | ATP + CoA + arachidate <-> AMP + diphosphate + icosanoyl-CoA | cell envelope | 6.2.1.3 | Hanpo2_15190 | -
fatty-acid--CoA ligase (behenate), cell envelope | ATP + CoA + behenate <-> AMP + diphosphate + docosanoyl-CoA | cell envelope | 6.2.1.3 | Hanpo2_15190 | -
fatty-acid--CoA ligase (lignoceric acid), cell envelope | ATP + CoA + lignoceric acid <-> AMP + diphosphate + tetracosanoyl-CoA | cell envelope | 6.2.1.3 | Hanpo2_15190 | -
fatty-acid--CoA ligase (cerotic acid), cell envelope | ATP + CoA + cerotic acid <-> AMP + diphosphate + hexacosanoyl-CoA | cell envelope | 6.2.1.3 | Hanpo2_15190 | -
acyl-CoA oxidase (palmitoleoyl-CoA) | oxygen + palmitoleoyl-CoA(4-) -> hydrogen peroxide + trans-2,cis-9-hexadecadienoyl-CoA | peroxisome | 1.3.3.6 | Hanpo2_15513 | -
acyl-CoA oxidase (oleoyl-CoA) | oleoyl-CoA + oxygen -> hydrogen peroxide + trans-2,cis-9-octadecadienoyl-CoA | peroxisome | 1.3.3.6 | Hanpo2_15513 | -
acetyl-CoA C-acyltransferase (acetyl-CoA) | CoA + acetoacetyl-CoA -> 2 acetyl-CoA | peroxisome | 2.3.1.16 | Hanpo2_16634 or Hanpo2_93183 | -
acetyl-CoA C-acyltransferase (butanoyl-CoA) | CoA + 3-oxohexanoyl-CoA -> acetyl-CoA + butanoyl-CoA | peroxisome | 2.3.1.16 | Hanpo2_16634 or Hanpo2_93183 | -
acyl-CoA oxidase (butanoyl-CoA) | oxygen + butanoyl-CoA -> hydrogen peroxide + but-2-enoyl-CoA | peroxisome | 1.3.3.6 | Hanpo2_15513 | -
acetyl-CoA C-acyltransferase (hexanoyl-CoA) | CoA + 3-oxooctanoyl-CoA -> acetyl-CoA + hexanoyl-CoA | peroxisome | 2.3.1.16 | Hanpo2_16634 or Hanpo2_93183 | -
acyl-CoA oxidase (hexanoyl-CoA) | oxygen + hexanoyl-CoA -> hydrogen peroxide + trans-hex-2-enoyl-CoA | peroxisome | 1.3.3.6 | Hanpo2_15513 | -
acetyl-CoA C-acyltransferase (stearoyl-CoA) | CoA + 3-oxoicosanoyl-CoA -> acetyl-CoA + stearoyl-CoA | peroxisome | 2.3.1.16 | Hanpo2_16634 or Hanpo2_93183 | -
acyl-CoA oxidase (octadecanoyl-CoA) | oxygen + stearoyl-CoA -> hydrogen peroxide + trans-octadec-2-enoyl-CoA | peroxisome | 1.3.3.6 | Hanpo2_15513 | -
acetyl-CoA C-acyltransferase (icosanoyl-CoA) | CoA + 3-oxodocosanoyl-CoA -> acetyl-CoA + icosanoyl-CoA | peroxisome | 2.3.1.16 | Hanpo2_16634 or Hanpo2_93183 | -
acyl-CoA oxidase (icosanoyl-CoA) | oxygen + icosanoyl-CoA -> hydrogen peroxide + trans-icos-2-enoyl-CoA | peroxisome | 1.3.3.6 | Hanpo2_15513 | -
acetyl-CoA C-acyltransferase (docosanoyl-CoA) | CoA + 3-oxotetracosanoyl-CoA -> acetyl-CoA + docosanoyl-CoA | peroxisome | 2.3.1.16 | Hanpo2_16634 or Hanpo2_93183 | -
acyl-CoA oxidase (docosanoyl-CoA) | oxygen + docosanoyl-CoA -> hydrogen peroxide + trans-docos-2-enoyl-CoA | peroxisome | 1.3.3.6 | Hanpo2_15513 | -
acetyl-CoA C-acyltransferase (cis-tetradec-7-enoyl-CoA) | CoA + 3-oxo-cis-hexadec-9-enoyl-CoA -> acetyl-CoA + cis-tetradec-7-enoyl-CoA | peroxisome | 2.3.1.16 | Hanpo2_16634 or Hanpo2_93183 | -
acyl-CoA oxidase (cis-tetradec-7-enoyl-CoA) | oxygen + cis-tetradec-7-enoyl-CoA -> hydrogen peroxide + trans-2,cis-7-tetradecadienoyl-CoA | peroxisome | 1.3.3.6 | Hanpo2_15513 | -
acetyl-CoA C-acyltransferase (cis-dodec-5-enoyl-CoA) | CoA + 3-oxo-cis-tetradec-7-enoyl-CoA -> acetyl-CoA + cis-dodec-5-enoyl-CoA | peroxisome | 2.3.1.16 | Hanpo2_16634 or Hanpo2_93183 | -
acyl-CoA oxidase (cis-dodec-5-enoyl-CoA) | oxygen + cis-dodec-5-enoyl-CoA -> hydrogen peroxide + trans-2,cis-5-dodecadienoyl-CoA | peroxisome | 1.3.3.6 | Hanpo2_15513 | -
delta3,delta2-enoyl-CoA isomerase (trans-2,cis-5-dodecadienoyl-CoA) | trans-2,cis-5-dodecadienoyl-CoA -> trans-3,cis-5-dodecadienoyl-CoA | peroxisome | 5.3.3.8 | Hanpo2_94867 | -
acetyl-CoA C-acyltransferase (cis-dec-3-enoyl-CoA) | CoA + 3-oxo-cis-dodec-5-enoyl-CoA -> acetyl-CoA + cis-dec-3-enoyl-CoA | peroxisome | 2.3.1.16 | Hanpo2_16634 or Hanpo2_93183 | -
delta3,delta2-enoyl-CoA isomerase (cis-dec-3-enoyl-CoA) | cis-dec-3-enoyl-CoA -> trans-dec-2-enoyl-CoA | peroxisome | 5.3.3.8 | Hanpo2_94867 | -
acetyl-CoA C-acyltransferase (cis-hexadec-7-enoyl-CoA) | CoA + 3-oxo-cis-octadec-9-enoyl-CoA -> acetyl-CoA + cis-hexadec-7-enoyl-CoA | peroxisome | 2.3.1.16 | Hanpo2_16634 or Hanpo2_93183 | -
acyl-CoA oxidase (cis-hexadec-7-enoyl-CoA) | oxygen + cis-hexadec-7-enoyl-CoA -> hydrogen peroxide + trans-2,cis-7-hexadecadienoyl-CoA | peroxisome | 1.3.3.6 | Hanpo2_15513 | -
acetyl-CoA C-acyltransferase (cis-tetradec-5-enoyl-CoA) | CoA + 3-oxo-cis-hexadec-7-enoyl-CoA -> acetyl-CoA + cis-tetradec-5-enoyl-CoA | peroxisome | 2.3.1.16 | Hanpo2_16634 or Hanpo2_93183 | -
acyl-CoA oxidase (cis-tetradec-5-enoyl-CoA) | oxygen + cis-tetradec-5-enoyl-CoA -> hydrogen peroxide + trans-2,cis-5-tetradecadienoyl-CoA | peroxisome | 1.3.3.6 | Hanpo2_15513 | -
delta3,delta2-enoyl-CoA isomerase (trans-2,cis-5-tetradecadienoyl-CoA) | trans-2,cis-5-tetradecadienoyl-CoA -> trans-3,cis-5-tetradecadienoyl-CoA | peroxisome | 5.3.3.8 | Hanpo2_94867 | -
acetyl-CoA C-acyltransferase (cis-dodec-3-enoyl-CoA) | CoA + 3-oxo-cis-tetradec-5-enoyl-CoA -> acetyl-CoA + cis-dodec-3-enoyl-CoA | peroxisome | 2.3.1.16 | Hanpo2_16634 or Hanpo2_93183 | -
delta3,delta2-enoyl-CoA isomerase (cis-dodec-3-enoyl-CoA) | cis-dodec-3-enoyl-CoA -> trans-dodec-2-enoyl-CoA | peroxisome | 5.3.3.8 | Hanpo2_94867 | -
delta3,delta2-enoyl-CoA isomerase (trans-dodec-3-enoyl-CoA) | trans-dodec-3-enoyl-CoA -> trans-dodec-2-enoyl-CoA | peroxisome | 5.3.3.8 | Hanpo2_94867 | -
delta3,delta2-enoyl-CoA isomerase (trans-tetradec-3-enoyl-CoA) | trans-tetradec-3-enoyl-CoA -> trans-tetradec-2-enoyl-CoA | peroxisome | 5.3.3.8 | Hanpo2_94867 | -
alcohol dehydrogenase (ethanol to acetaldehyde) | ethanol + NAD -> acetaldehyde + H+ + NADH | cytoplasm | 1.1.1.1 | Hanpo2_15412 or Hanpo2_82460 | -
aldehyde dehydrogenase (acetaldehyde, NADP) | acetaldehyde + H2O + NADP(+) -> acetate + 2 H+ + NADPH | cytoplasm | 1.2.1.4 | Hanpo2_16609 or Hanpo2_16764 or Hanpo2_50694 or Hanpo2_92047 or Hanpo2_92307 or Hanpo2_94101 | -
alcohol dehydrogenase, (acetaldehyde to ethanol) | acetaldehyde + H+ + NADH -> ethanol + NAD | cytoplasm | 1.1.1.1 | Hanpo2_15412 or Hanpo2_82460 or Hanpo2_15412 or Hanpo2_82460 | -

Subsystem: Fatty acid degradation